Pathway: Lysine biosynthesis - Alicyclobacillus acidocaldarius subsp. acidocaldarius DSM 446
KEGG pathway aac00300
Organism: Alicyclobacillus acidocaldarius subsp. acidocaldarius DSM 446 (Prokaryotes > Bacteria > Bacilli > Alicyclobacillus)
The steps and any description are KEGG's general ones. This genome's genes are matched to them by orthology.
Class: Metabolism > Amino acid metabolism

## Lysine biosynthesis, acetyl-DAP pathway, aspartate => lysine (module M00525, complete in this genome)
1. L-Aspartate => 4-Phospho-L-aspartate. ATP + L-Aspartate <=> ADP + 4-Phospho-L-aspartate (R00480, EC 2.7.2.4). Catalysed by aspartate kinase: Aaci_1230, Aaci_1449.
2. 4-Phospho-L-aspartate => L-Aspartate 4-semialdehyde. L-Aspartate 4-semialdehyde + Orthophosphate + NADP+ <=> 4-Phospho-L-aspartate + NADPH + H+ (R02291, EC 1.2.1.11). Catalysed by aspartate-semialdehyde dehydrogenase: Aaci_1448.
3. L-Aspartate 4-semialdehyde => (2S,4S)-4-Hydroxy-2,3,4,5-tetrahydrodipicolinate. L-Aspartate 4-semialdehyde + Pyruvate <=> (2S,4S)-4-Hydroxy-2,3,4,5-tetrahydrodipicolinate + H2O (R10147, EC 4.3.3.7). Catalysed by 4-hydroxy-tetrahydrodipicolinate synthase: Aaci_0341, Aaci_1450.
4. (2S,4S)-4-Hydroxy-2,3,4,5-tetrahydrodipicolinate => 2,3,4,5-Tetrahydrodipicolinate. 2,3,4,5-Tetrahydrodipicolinate + NAD+ + H2O <=> (2S,4S)-4-Hydroxy-2,3,4,5-tetrahydrodipicolinate + NADH + H+ (R04198, EC 1.17.1.8). Catalysed by 4-hydroxy-tetrahydrodipicolinate reductase: Aaci_1656. Alternatively: 2,3,4,5-Tetrahydrodipicolinate + NADP+ + H2O <=> (2S,4S)-4-Hydroxy-2,3,4,5-tetrahydrodipicolinate + NADPH + H+ (R04199, EC 1.17.1.8). Catalysed by 4-hydroxy-tetrahydrodipicolinate reductase: Aaci_1656.
5. 2,3,4,5-Tetrahydrodipicolinate => N-Acetyl-L-2-amino-6-oxopimelate. 2,3,4,5-Tetrahydrodipicolinate + Acetyl-CoA + H2O <=> N-Acetyl-L-2-amino-6-oxopimelate + CoA (R04364, EC 2.3.1.89). Catalysed by tetrahydrodipicolinate N-acetyltransferase: Aaci_2833.
6. N-Acetyl-L-2-amino-6-oxopimelate => N6-Acetyl-LL-2,6-diaminoheptanedioate. N6-Acetyl-LL-2,6-diaminoheptanedioate + 2-Oxoglutarate <=> N-Acetyl-L-2-amino-6-oxopimelate + L-Glutamate (R04467, EC 2.6.1.-). Catalysed by aminotransferase: Aaci_2836.
7. N6-Acetyl-LL-2,6-diaminoheptanedioate <=> LL-2,6-Diaminoheptanedioate. N6-Acetyl-LL-2,6-diaminoheptanedioate + H2O <=> Acetate + LL-2,6-Diaminoheptanedioate (R02733, EC 3.5.1.47). Catalysed by N-acetyldiaminopimelate deacetylase: Aaci_2834.
8. LL-2,6-Diaminoheptanedioate <=> meso-2,6-Diaminoheptanedioate (R02735, EC 5.1.1.7). Catalysed by diaminopimelate epimerase: Aaci_1893.
9. meso-2,6-Diaminoheptanedioate => L-Lysine. meso-2,6-Diaminoheptanedioate <=> L-Lysine + CO2 (R00451, EC 4.1.1.20). Catalysed by diaminopimelate decarboxylase: Aaci_0732.

## Further reactions
N-Succinyl-2-L-amino-6-oxoheptanedioate <=> N-Succinyl-LL-2,6-diaminoheptanedioate. N-Succinyl-LL-2,6-diaminoheptanedioate + 2-Oxoglutarate <=> N-Succinyl-2-L-amino-6-oxoheptanedioate + L-Glutamate (R04475, EC 2.6.1.17). Catalysed by acetylornithine/N-succinyldiaminopimelate aminotransferase: Aaci_1224.
2,3,4,5-Tetrahydrodipicolinate <=> LL-2,6-Diaminoheptanedioate. LL-2,6-Diaminoheptanedioate + 2-Oxoglutarate <=> 2,3,4,5-Tetrahydrodipicolinate + L-Glutamate + H2O (R07613, EC 2.6.1.83). Catalysed by LL-diaminopimelate aminotransferase: Aaci_0217.
meso-2,6-Diaminoheptanedioate => UDP-N-acetylmuramoyl-L-alanyl-gamma-D-glutamyl-meso-2,6-diaminopimelate. ATP + UDP-N-acetylmuramoyl-L-alanyl-D-glutamate + meso-2,6-Diaminoheptanedioate <=> ADP + Orthophosphate + UDP-N-acetylmuramoyl-L-alanyl-gamma-D-glutamyl-meso-2,6-diaminopimelate (R02788, EC 6.3.2.13). Catalysed by UDP-N-acetylmuramoyl-L-alanyl-D-glutamate--2,6-diaminopimelate ligase: Aaci_0293, Aaci_1273.
UDP-N-acetylmuramoyl-L-alanyl-gamma-D-glutamyl-meso-2,6-diaminopimelate => UDP-N-acetylmuramoyl-L-alanyl-D-glutamyl-6-carboxy-L-lysyl-D-alanyl-D-alanine. ATP + UDP-N-acetylmuramoyl-L-alanyl-gamma-D-glutamyl-meso-2,6-diaminopimelate + D-Alanyl-D-alanine <=> ADP + Orthophosphate + UDP-N-acetylmuramoyl-L-alanyl-D-glutamyl-6-carboxy-L-lysyl-D-alanyl-D-alanine (R04617, EC 6.3.2.10). Catalysed by UDP-N-acetylmuramoyl-tripeptide--D-alanyl-D-alanine ligase: Aaci_1635.
L-Homoserine <=> L-Aspartate 4-semialdehyde. L-Homoserine + NAD+ <=> L-Aspartate 4-semialdehyde + NADH + H+ (R01773, EC 1.1.1.3). Catalysed by homoserine dehydrogenase: Aaci_0299, Aaci_2233.
L-Homoserine <=> L-Aspartate 4-semialdehyde. L-Homoserine + NADP+ <=> L-Aspartate 4-semialdehyde + NADPH + H+ (R01775, EC 1.1.1.3). Catalysed by homoserine dehydrogenase: Aaci_0299, Aaci_2233.

## Modules complete in this genome
Lysine biosynthesis, DAP aminotransferase pathway, aspartate => lysine (M00527)
Lysine biosynthesis, acetyl-DAP pathway, aspartate => lysine (M00525)
